Cell Envelope Biosynthesis in Actinosynnema mirum DSM 43827
Subsystem of EMBL GEMs Actinosynnema mirum DSM 43827, a genome-scale metabolic model of Actinosynnema mirum DSM 43827. It holds 110 reactions and 48 genes.
The model file names no subsystems; reactions are grouped by the subsystem or pathway that their identifiers have in BiGG, VMH, KEGG or MetaCyc, so a group may be only a fragment of its pathway.

1. 3-oxoacyl-[acyl-carrier-protein] reductase (n-C4:0), EC 1.1.1.100
   Acetoacetyl-ACP + H+ + NADPH ⇌ (3R)-3-Hydroxyacyl-[acyl-carrier protein] + NADP+  (cytosol)
   Genes: WP_015800445.1 or WP_015802222.1 or WP_015805699.1

2. 3-hydroxyacyl-[acyl-carrier-protein] dehydratase (n-C4:0), EC 4.2.1.58
   (3R)-3-Hydroxyacyl-[acyl-carrier protein] → But-2-enoyl-[acyl-carrier protein] + H2O  (cytosol)

3. Enoyl-[acyl-carrier-protein] reductase (NADH) (n-C4:0), EC 2.3.1.-
   But-2-enoyl-[acyl-carrier protein] + H+ + NADH → Butyryl-ACP (n-C4:0ACP) + NAD+  (cytosol)
   Genes: WP_049797168.1

4. 3-oxoacyl-[acyl-carrier-protein] synthase (n-C6:0), EC 2.3.1.86
   Butyryl-ACP (n-C4:0ACP) + H+ + Malonyl-[acyl-carrier protein] → 3-Oxohexanoyl-[acyl-carrier protein] + Acyl carrier protein + CO2  (cytosol)
   Genes: WP_015801934.1 or WP_015803570.1

5. 3-oxoacyl-[acyl-carrier-protein] reductase (n-C6:0), EC 2.3.1.86
   3-Oxohexanoyl-[acyl-carrier protein] + H+ + NADPH ⇌ (R)-3-Hydroxyhexanoyl-[acyl-carrier protein] + NADP+  (cytosol)
   Genes: WP_015800445.1 or WP_015802222.1 or WP_015805699.1

6. 3-hydroxyacyl-[acyl-carrier-protein] dehydratase (n-C6:0), EC 4.2.1.59
   (R)-3-Hydroxyhexanoyl-[acyl-carrier protein] → H2O + Trans-Hex-2-enoyl-[acyl-carrier protein]  (cytosol)

7. Enoyl-[acyl-carrier-protein] reductase (NADH) (n-C6:0), EC 2.3.1.-
   H+ + NADH + Trans-Hex-2-enoyl-[acyl-carrier protein] → Hexanoyl-ACP (n-C6:0ACP) + NAD+  (cytosol)
   Genes: WP_049797168.1

8. 3-oxoacyl-[acyl-carrier-protein] synthase (n-C8:0), EC 2.3.1.86
   H+ + Hexanoyl-ACP (n-C6:0ACP) + Malonyl-[acyl-carrier protein] → 3-Oxooctanoyl-[acyl-carrier protein] + Acyl carrier protein + CO2  (cytosol)
   Genes: WP_015801934.1 or WP_015803570.1

9. 3-oxoacyl-[acyl-carrier-protein] reductase (n-C8:0), EC 2.3.1.86
   3-Oxooctanoyl-[acyl-carrier protein] + H+ + NADPH ⇌ (R)-3-Hydroxyoctanoyl-[acyl-carrier protein] + NADP+  (cytosol)
   Genes: WP_015800445.1 or WP_015802222.1 or WP_015805699.1

10. Acyl-[acyl-carrier-protein] synthetase (n-C14:0), EC 6.2.1.20
   Acyl carrier protein + ATP + Tetradecanoate (n-C14:0) → AMP + Myristoyl-ACP (n-C14:0ACP) + Diphosphate  (cytosol)
   Genes: WP_015803346.1 or WP_015803369.1

11. 3-oxoacyl-[acyl-carrier-protein] synthase (n-C16:0), EC 2.3.1.86
   H+ + Malonyl-[acyl-carrier protein] + Myristoyl-ACP (n-C14:0ACP) → 3-Oxohexadecanoyl-[acyl-carrier protein] + Acyl carrier protein + CO2  (cytosol)
   Genes: WP_015801934.1 or WP_015803570.1

12. 3-oxoacyl-[acyl-carrier-protein] reductase (n-C16:0), EC 2.3.1.86
   3-Oxohexadecanoyl-[acyl-carrier protein] + H+ + NADPH ⇌ R-3-hydroxypalmitoyl-[acyl-carrier protein] + NADP+  (cytosol)
   Genes: WP_015800445.1 or WP_015802222.1 or WP_015805699.1

13. 3-hydroxyacyl-[acyl-carrier-protein] dehydratase (n-C16:0), EC 4.2.1.59
   R-3-hydroxypalmitoyl-[acyl-carrier protein] → H2O + Trans-Hexadec-2-enoyl-[acyl-carrier protein]  (cytosol)

14. Enoyl-[acyl-carrier-protein] reductase (NADH) (n-C16:0), EC 1.3.1.9
   H+ + NADH + Trans-Hexadec-2-enoyl-[acyl-carrier protein] → NAD+ + Palmitoyl-ACP (n-C16:0ACP)  (cytosol)
   Genes: WP_049797168.1

15. 3-oxoacyl-[acyl-carrier-protein] synthase (n-C18:0), EC 2.3.1.41
   H+ + Malonyl-[acyl-carrier protein] + Palmitoyl-ACP (n-C16:0ACP) → 3-Oxooctadecanoyl-[acyl-carrier protein] + Acyl carrier protein + CO2  (cytosol)
   Genes: WP_015801934.1 or WP_015803570.1

16. 3-oxoacyl-[acyl-carrier-protein] reductase (n-C18:0), EC 1.1.1.100
   3-Oxooctadecanoyl-[acyl-carrier protein] + H+ + NADPH ⇌ (R)-3-Hydroxyoctadecanoyl-[acyl-carrier protein] + NADP+  (cytosol)
   Genes: WP_015800445.1 or WP_015802222.1 or WP_015805699.1

17. 3-hydroxyacyl-[acyl-carrier-protein] dehydratase (n-C18:0), EC 4.2.1.61
   (R)-3-Hydroxyoctadecanoyl-[acyl-carrier protein] → H2O + Trans-octadec-2-enoyl-[acyl-carrier protein]  (cytosol)

18. Enoyl-[acyl-carrier-protein] reductase (NADH) (n-C18:0), EC 1.3.1.9
   H+ + NADH + Trans-octadec-2-enoyl-[acyl-carrier protein] → NAD+ + Octadecanoyl-ACP (n-C18:0ACP)  (cytosol)
   Genes: WP_049797168.1

19. Acyl-[acyl-carrier-protein] synthetase  (n-C14:1), EC 6.2.1.20
   Acyl carrier protein + ATP + Tetradecenoate (n-C14:1) → AMP + Diphosphate + Cis-tetradec-7-enoyl-[acyl-carrier protein] (n-C14:1)  (cytosol)
   Genes: WP_015803346.1 or WP_015803369.1

20. 3-oxoacyl-[acyl-carrier-protein] synthase (n-C16:1), EC 2.3.1.41
   H+ + Malonyl-[acyl-carrier protein] + Cis-tetradec-7-enoyl-[acyl-carrier protein] (n-C14:1) → 3-oxo-cis-palm-9-eoyl-[acyl-carrier protein] + Acyl carrier protein + CO2  (cytosol)
   Genes: WP_015801934.1 or WP_015803570.1

21. 3-oxoacyl-[acyl-carrier-protein] reductase (n-C16:1), EC 1.1.1.100
   3-oxo-cis-palm-9-eoyl-[acyl-carrier protein] + H+ + NADPH → (R)-3-hydroxy-cis-palm-9-eoyl-[acyl-carrier protein] + NADP+  (cytosol)
   Genes: WP_015800445.1 or WP_015802222.1 or WP_015805699.1

22. 3-hydroxyacyl-[acyl-carrier-protein] dehydratase (n-C16:1), EC 4.2.1.61
   (R)-3-hydroxy-cis-palm-9-eoyl-[acyl-carrier protein] → H2O + Trans-3-cis-9-palmitoleoyl-[acyl-carrier protein]  (cytosol)

23. Enoyl-[acyl-carrier-protein] reductase (NADH) (n-C16:1), EC 1.3.1.9
   H+ + NADH + Trans-3-cis-9-palmitoleoyl-[acyl-carrier protein] → Cis-hexadec-9-enoyl-[acyl-carrier protein] (n-C16:1) + NAD+  (cytosol)
   Genes: WP_049797168.1

24. 3-oxoacyl-[acyl-carrier-protein] synthase (n-C18:1), EC 2.3.1.179
   H+ + Cis-hexadec-9-enoyl-[acyl-carrier protein] (n-C16:1) + Malonyl-[acyl-carrier protein] → 3-oxo-cis-vacc-11-enoyl-[acyl-carrier protein] + Acyl carrier protein + CO2  (cytosol)
   Genes: WP_015801934.1 or WP_015803570.1

25. 3-oxoacyl-[acyl-carrier-protein] reductase (n-C18:1), EC 1.1.1.100
   3-oxo-cis-vacc-11-enoyl-[acyl-carrier protein] + H+ + NADPH → (R)-3-hydroxy-cis-vacc-11-enoyl-[acyl-carrier protein] + NADP+  (cytosol)
   Genes: WP_015800445.1 or WP_015802222.1 or WP_015805699.1

26. 3-hydroxyacyl-[acyl-carrier-protein] dehydratase (n-C18:1), EC 4.2.1.61
   (R)-3-hydroxy-cis-vacc-11-enoyl-[acyl-carrier protein] → H2O + Trans-3-cis-11-vacceoyl-[acyl-carrier protein]  (cytosol)

27. Enoyl-[acyl-carrier-protein] reductase (NADH) (n-C18:1), EC 1.3.1.9
   H+ + NADH + Trans-3-cis-11-vacceoyl-[acyl-carrier protein] → NAD+ + Cis-octadec-11-enoyl-[acyl-carrier protein] (n-C18:1)  (cytosol)
   Genes: WP_049797168.1

28. Acyl-[acyl-carrier-protein] synthetase  (n-C16:0), EC 6.2.1.20
   Acyl carrier protein + ATP + Hexadecanoate (n-C16:0) → AMP + Palmitoyl-ACP (n-C16:0ACP) + Diphosphate  (cytosol)
   Genes: WP_015803346.1 or WP_015803369.1

29. Acyl-[acyl-carrier-protein] synthetase  (n-C16:1)
   Acyl carrier protein + ATP + Hexadecenoate (n-C16:1) → AMP + Cis-hexadec-9-enoyl-[acyl-carrier protein] (n-C16:1) + Diphosphate  (cytosol)
   Genes: WP_015803346.1 or WP_015803369.1

30. Acyl-[acyl-carrier-protein] synthetase  (n-C18:1)
   Acyl carrier protein + ATP + Octadecenoate (n-C18:1) → AMP + Cis-octadec-11-enoyl-[acyl-carrier protein] (n-C18:1) + Diphosphate  (cytosol)
   Genes: WP_015803346.1 or WP_015803369.1

31. Acyl-[acyl-carrier-protein] synthetase  (n-C18:0), EC 6.2.1.20
   Acyl carrier protein + ATP + Octadecanoate (n-C18:0) → AMP + Octadecanoyl-ACP (n-C18:0ACP) + Diphosphate  (cytosol)
   Genes: WP_015803346.1 or WP_015803369.1

32. Acyl-[acyl-carrier-protein] synthetase  (n-C12:0), EC 6.2.1.
   Acyl carrier protein + ATP + Dodecanoate (n-C12:0) → AMP + Dodecanoyl-ACP (n-C12:0ACP) + Diphosphate  (cytosol)
   Genes: WP_015803346.1 or WP_015803369.1

33. 3-oxoacyl-[acyl-carrier-protein] synthase (n-C14:0), EC 2.3.1.86
   Dodecanoyl-ACP (n-C12:0ACP) + H+ + Malonyl-[acyl-carrier protein] → 3-Oxotetradecanoyl-[acyl-carrier protein] + Acyl carrier protein + CO2  (cytosol)
   Genes: WP_015801934.1 or WP_015803570.1

34. 3-oxoacyl-[acyl-carrier-protein] reductase (n-C14:0), EC 2.3.1.86
   3-Oxotetradecanoyl-[acyl-carrier protein] + H+ + NADPH ⇌ (R)-3-Hydroxytetradecanoyl-[acyl-carrier protein] + NADP+  (cytosol)
   Genes: WP_015800445.1 or WP_015802222.1 or WP_015805699.1

35. Acyl-[acyl-carrier-protein] synthetase  (n-C10:0), EC 6.2.1.20
   Acyl carrier protein + ATP + Decanoate (n-C10:0) → AMP + Decanoyl-ACP (n-C10:0ACP) + Diphosphate  (cytosol)
   Genes: WP_015803346.1 or WP_015803369.1

36. 3-oxoacyl-[acyl-carrier-protein] synthase (n-C12:0), EC 2.3.1.86
   Decanoyl-ACP (n-C10:0ACP) + H+ + Malonyl-[acyl-carrier protein] → 3-Oxododecanoyl-[acyl-carrier protein] + Acyl carrier protein + CO2  (cytosol)
   Genes: WP_015801934.1 or WP_015803570.1

37. 3-oxoacyl-[acyl-carrier-protein] reductase (n-C12:0), EC 2.3.1.86
   3-Oxododecanoyl-[acyl-carrier protein] + H+ + NADPH ⇌ (R)-3-Hydroxydodecanoyl-[acyl-carrier protein] + NADP+  (cytosol)
   Genes: WP_015800445.1 or WP_015802222.1 or WP_015805699.1

38. Acyl-[acyl-carrier-protein] synthetase  (n-C8:0), EC 6.2.1.
   Acyl carrier protein + ATP + Octanoate (n-C8:0) → AMP + Octanoyl-ACP (n-C8:0ACP) + Diphosphate  (cytosol)
   Genes: WP_015803346.1 or WP_015803369.1

39. 3-oxoacyl-[acyl-carrier-protein] synthase (n-C10:0), EC 2.3.1.86
   H+ + Malonyl-[acyl-carrier protein] + Octanoyl-ACP (n-C8:0ACP) → 3-Oxodecanoyl-[acyl-carrier protein] + Acyl carrier protein + CO2  (cytosol)
   Genes: WP_015801934.1 or WP_015803570.1

40. 3-oxoacyl-[acyl-carrier-protein] reductase (n-C10:0), EC 2.3.1.86
   3-Oxodecanoyl-[acyl-carrier protein] + H+ + NADPH ⇌ (R)-3-Hydroxydecanoyl-[acyl-carrier protein] + NADP+  (cytosol)
   Genes: WP_015800445.1 or WP_015802222.1 or WP_015805699.1

41. 3-hydroxyacyl-[acyl-carrier-protein] dehydratase (n-C10:0), EC 4.2.1.59
   (R)-3-Hydroxydecanoyl-[acyl-carrier protein] → H2O + Trans-Dec-2-enoyl-[acyl-carrier protein]  (cytosol)

42. Enoyl-[acyl-carrier-protein] reductase (NADH) (n-C10:0), EC 2.3.1.-
   H+ + NADH + Trans-Dec-2-enoyl-[acyl-carrier protein] → Decanoyl-ACP (n-C10:0ACP) + NAD+  (cytosol)
   Genes: WP_049797168.1

43. Trans-2-decenoyl-ACP isomerase
   Trans-Dec-2-enoyl-[acyl-carrier protein] ⇌ Cis-dec-3-enoyl-[acyl-carrier protein] (n-C10:1)  (cytosol)

44. 3-oxoacyl-[acyl-carrier-protein] synthase (n-C12:1), EC 2.3.1.41
   Cis-dec-3-enoyl-[acyl-carrier protein] (n-C10:1) + H+ + Malonyl-[acyl-carrier protein] → 3-oxo-cis-dodec-5-enoyl-[acyl-carrier protein] + Acyl carrier protein + CO2  (cytosol)
   Genes: WP_015801934.1 or WP_015803570.1

45. 3-oxoacyl-[acyl-carrier-protein] reductase (n-C12:1), EC 1.1.1.100
   3-oxo-cis-dodec-5-enoyl-[acyl-carrier protein] + H+ + NADPH → (R)-3-hydroxy-cis-dodec-5-enoyl-[acyl-carrier protein] + NADP+  (cytosol)
   Genes: WP_015800445.1 or WP_015802222.1 or WP_015805699.1

46. 3-hydroxyacyl-[acyl-carrier-protein] dehydratase (n-C12:1), EC 4.2.1.61
   (R)-3-hydroxy-cis-dodec-5-enoyl-[acyl-carrier protein] → H2O + Trans-3-cis-5-dodecenoyl-[acyl-carrier protein]  (cytosol)

47. Enoyl-[acyl-carrier-protein] reductase (NADH) (n-C12:1), EC 1.3.1.9
   H+ + NADH + Trans-3-cis-5-dodecenoyl-[acyl-carrier protein] → Cis-dodec-5-enoyl-[acyl-carrier protein] (n-C12:1) + NAD+  (cytosol)
   Genes: WP_049797168.1

48. 3-oxoacyl-[acyl-carrier-protein] synthase (n-C14:1), EC 2.3.1.41
   Cis-dodec-5-enoyl-[acyl-carrier protein] (n-C12:1) + H+ + Malonyl-[acyl-carrier protein] → 3-oxo-cis-myristol-7-eoyl-[acyl-carrier protein] + Acyl carrier protein + CO2  (cytosol)
   Genes: WP_015801934.1 or WP_015803570.1

49. 3-oxoacyl-[acyl-carrier-protein] reductase (n-C14:1), EC 1.1.1.100
   3-oxo-cis-myristol-7-eoyl-[acyl-carrier protein] + H+ + NADPH → (R)-3-hydroxy-cis-myristol-7-eoyl-[acyl-carrier protein] + NADP+  (cytosol)
   Genes: WP_015800445.1 or WP_015802222.1 or WP_015805699.1

50. 3-hydroxyacyl-[acyl-carrier-protein] dehydratase (n-C14:1), EC 4.2.1.61
   (R)-3-hydroxy-cis-myristol-7-eoyl-[acyl-carrier protein] → H2O + Trans-3-cis-7-myristoleoyl-[acyl-carrier protein]  (cytosol)

51. Enoyl-[acyl-carrier-protein] reductase (NADH) (n-C14:1), EC 1.3.1.9
   H+ + NADH + Trans-3-cis-7-myristoleoyl-[acyl-carrier protein] → NAD+ + Cis-tetradec-7-enoyl-[acyl-carrier protein] (n-C14:1)  (cytosol)
   Genes: WP_049797168.1

52. D-alanine-D-alanine ligase (reversible), EC 6.3.2.4
   2 D-Alanine + ATP ⇌ ADP + D-Alanyl-D-alanine + H+ + Phosphate  (cytosol)
   Genes: WP_015804680.1 or WP_015805758.1

53. UDP-N-acetylmuramoyl-L-alanyl-D-glutamyl-meso-2,6-diaminopimeloyl-D-alanyl-D-alanine synthetase, EC 6.3.2.10
   D-Alanyl-D-alanine + ATP + UDP-N-acetylmuramoyl-L-alanyl-D-gamma-glutamyl-meso-2,6-diaminopimelate → ADP + H+ + Phosphate + UDP-N-acetylmuramoyl-L-alanyl-D-glutamyl-meso-2,6-diaminopimeloyl-D-alanyl-D-alanine  (cytosol)
   Genes: WP_015804468.1

54. Phospho-N-acetylmuramoyl-pentapeptide-transferase (meso-2,6-diaminopimelate), EC 2.7.8.13
   Undecaprenyl phosphate + UDP-N-acetylmuramoyl-L-alanyl-D-glutamyl-meso-2,6-diaminopimeloyl-D-alanyl-D-alanine → Undecaprenyl-diphospho-N-acetylmuramoyl-L-alanyl-D-glutamyl-meso-2,6-diaminopimeloyl-D-alanyl-D-alanine + UMP  (cytosol)
   Genes: WP_015804467.1

55. UDP-N-acetylglucosamine-N-acetylmuramyl-(pentapeptide)pyrophosphoryl-undecaprenol N-acetylglucosamine transferase, EC 2.4.1.227
   UDP-N-acetyl-D-glucosamine + Undecaprenyl-diphospho-N-acetylmuramoyl-L-alanyl-D-glutamyl-meso-2,6-diaminopimeloyl-D-alanyl-D-alanine → H+ + Undecaprenyl-diphospho-N-acetylmuramoyl-(N-acetylglucosamine)-L-ala-D-glu-meso-2,6-diaminopimeloyl-D-ala-D-ala + UDP  (cytosol)
   Genes: WP_085945051.1

56. Ethanolamine ammonia-lyase, EC 4.3.1.7
   Ethanolamine → Acetaldehyde + Ammonium  (cytosol)

57. Fatty-acid-CoA ligase (decanoate transport via vectoral Co-A coupling)
   ATP [cytosol] + CoA [cytosol] + Decanoate (n-C10:0) [periplasm] + H+ [periplasm] → AMP [cytosol] + Decanoyl-CoA (n-C10:0CoA) [cytosol] + H+ [cytosol] + Diphosphate [cytosol]
   Genes: WP_012783684.1 or WP_015800973.1 or WP_015803369.1 or WP_015805234.1 or WP_015805410.1 or WP_015805428.1

58. Fatty-acid-CoA thioesterase (decanoate), EC 3.1.2.2
   Decanoyl-CoA (n-C10:0CoA) + H2O → CoA + Decanoate (n-C10:0) + H+  (cytosol)
   Genes: WP_015804386.1

59. Fatty-acid-CoA ligase (dodecanoate transport via vectoral Co-A coupling)
   ATP [cytosol] + CoA [cytosol] + Dodecanoate (n-C12:0) [periplasm] + H+ [periplasm] → AMP [cytosol] + Dodecanoyl-CoA (n-C12:0CoA) [cytosol] + H+ [cytosol] + Diphosphate [cytosol]
   Genes: WP_012783684.1 or WP_015800973.1 or WP_015803369.1 or WP_015805234.1 or WP_015805410.1 or WP_015805428.1

60. Fatty-acid-CoA thioesterase (dodecanoate), EC 3.1.2.2
   Dodecanoyl-CoA (n-C12:0CoA) + H2O → CoA + Dodecanoate (n-C12:0) + H+  (cytosol)
   Genes: WP_015804386.1

61. Fatty-acid-CoA ligase (tetradecanoate transport via vectoral Co-A coupling)
   ATP [cytosol] + CoA [cytosol] + H+ [periplasm] + Tetradecanoate (n-C14:0) [periplasm] → AMP [cytosol] + H+ [cytosol] + Diphosphate [cytosol] + Tetradecanoyl-CoA (n-C14:0CoA) [cytosol]
   Genes: WP_012783684.1 or WP_015800973.1 or WP_015803369.1 or WP_015805234.1 or WP_015805410.1 or WP_015805428.1

62. Fatty-acid-CoA thioesterase (tetradecanoate), EC 3.1.2.2
   H2O + Tetradecanoyl-CoA (n-C14:0CoA) → CoA + H+ + Tetradecanoate (n-C14:0)  (cytosol)
   Genes: WP_015804386.1

63. Fatty-acid-CoA ligase (tetradecenoate transport via vectoral Co-A coupling)
   ATP [cytosol] + CoA [cytosol] + H+ [periplasm] + Tetradecenoate (n-C14:1) [periplasm] → AMP [cytosol] + H+ [cytosol] + Diphosphate [cytosol] + Tetradecenoyl-CoA (n-C14:1CoA) [cytosol]
   Genes: WP_012783684.1 or WP_015800973.1 or WP_015803369.1 or WP_015805234.1 or WP_015805410.1

64. Fatty-acid-CoA thioesterase (tetradecenoate)
   H2O + Tetradecenoyl-CoA (n-C14:1CoA) → CoA + H+ + Tetradecenoate (n-C14:1)  (cytosol)
   Genes: WP_015804386.1

65. Fatty-acid-CoA ligase (hexadecanoate transport via vectoral Co-A coupling)
   ATP [cytosol] + CoA [cytosol] + H+ [periplasm] + Hexadecanoate (n-C16:0) [periplasm] → AMP [cytosol] + H+ [cytosol] + Palmitoyl-CoA (n-C16:0CoA) [cytosol] + Diphosphate [cytosol]
   Genes: WP_012783684.1 or WP_015800973.1 or WP_015803369.1 or WP_015805234.1 or WP_015805410.1 or WP_015805428.1

66. Fatty-acid-CoA thioesterase (hexadecanoate), EC 3.1.2.22
   H2O + Palmitoyl-CoA (n-C16:0CoA) → CoA + H+ + Hexadecanoate (n-C16:0)  (cytosol)
   Genes: WP_015804386.1

67. Fatty-acid-CoA ligase (hexadecenoate transport via vectoral Co-A coupling)
   ATP [cytosol] + CoA [cytosol] + H+ [periplasm] + Hexadecenoate (n-C16:1) [periplasm] → AMP [cytosol] + H+ [cytosol] + Hexadecenoyl-CoA (n-C16:1CoA) [cytosol] + Diphosphate [cytosol]
   Genes: WP_012783684.1 or WP_015800973.1 or WP_015803369.1 or WP_015805234.1 or WP_015805410.1

68. Fatty-acid-CoA thioesterase (hexadecenoate)
   H2O + Hexadecenoyl-CoA (n-C16:1CoA) → CoA + H+ + Hexadecenoate (n-C16:1)  (cytosol)
   Genes: WP_015804386.1

69. Fatty-acid-CoA ligase (octadecanoate transport via vectoral Co-A coupling)
   ATP [cytosol] + CoA [cytosol] + H+ [periplasm] + Octadecanoate (n-C18:0) [periplasm] → AMP [cytosol] + H+ [cytosol] + Diphosphate [cytosol] + Stearoyl-CoA (n-C18:0CoA) [cytosol]
   Genes: WP_012783684.1 or WP_015800973.1 or WP_015803369.1 or WP_015805234.1 or WP_015805410.1

70. Fatty-acid-CoA thioesterase (octadecanoate), EC 3.1.2.2
   H2O + Stearoyl-CoA (n-C18:0CoA) → CoA + H+ + Octadecanoate (n-C18:0)  (cytosol)
   Genes: WP_015804386.1

71. Fatty-acid-CoA ligase (octadecenoate transport via vectoral Co-A coupling)
   ATP [cytosol] + CoA [cytosol] + H+ [periplasm] + Octadecenoate (n-C18:1) [periplasm] → AMP [cytosol] + H+ [cytosol] + Octadecenoyl-CoA (n-C18:1CoA) [cytosol] + Diphosphate [cytosol]
   Genes: WP_012783684.1 or WP_015800973.1 or WP_015803369.1 or WP_015805234.1 or WP_015805410.1

72. Fatty-acid-CoA thioesterase (octadecenoate)
   H2O + Octadecenoyl-CoA (n-C18:1CoA) → CoA + H+ + Octadecenoate (n-C18:1)  (cytosol)
   Genes: WP_015804386.1

73. Fatty-acid-CoA ligase (hexanoate transport via vectoral Co-A coupling)
   ATP [cytosol] + CoA [cytosol] + H+ [periplasm] + Hexanoate (n-C6:0) [periplasm] → AMP [cytosol] + H+ [cytosol] + Hexanoyl-CoA (n-C6:0CoA) [cytosol] + Diphosphate [cytosol]
   Genes: WP_012783684.1 or WP_015800973.1 or WP_015803369.1 or WP_015805234.1 or WP_015805410.1 or WP_015805428.1

74. Fatty-acid-CoA thioesterase (hexanoate)
   H2O + Hexanoyl-CoA (n-C6:0CoA) → CoA + H+ + Hexanoate (n-C6:0)  (cytosol)
   Genes: WP_015804386.1

75. Fatty-acid-CoA ligase (octanoate transport via vectoral Co-A coupling)
   ATP [cytosol] + CoA [cytosol] + H+ [periplasm] + Octanoate (n-C8:0) [periplasm] → AMP [cytosol] + H+ [cytosol] + Octanoyl-CoA (n-C8:0CoA) [cytosol] + Diphosphate [cytosol]
   Genes: WP_012783684.1 or WP_015800973.1 or WP_015803369.1 or WP_015805234.1 or WP_015805410.1 or WP_015805428.1

76. Fatty-acid-CoA thioesterase (octanoate)
   H2O + Octanoyl-CoA (n-C8:0CoA) → CoA + H+ + Octanoate (n-C8:0)  (cytosol)
   Genes: WP_015804386.1

77. Glucosamine-1-phosphate N-acetyltransferase, EC 2.3.1.157
   Acetyl-CoA + D-Glucosamine 1-phosphate → N-Acetyl-D-glucosamine 1-phosphate + CoA + H+  (cytosol)
   Genes: WP_012783282.1

78. UDP-N-acetylglucosamine diphosphorylase, EC 2.7.7.23
   N-Acetyl-D-glucosamine 1-phosphate + H+ + UTP → Diphosphate + UDP-N-acetyl-D-glucosamine  (cytosol)
   Genes: WP_012783282.1

79. UDP-N-acetylglucosamine 1-carboxyvinyltransferase, EC 2.5.1.7
   Phosphoenolpyruvate + UDP-N-acetyl-D-glucosamine → Phosphate + UDP-N-acetyl-3-O-(1-carboxyvinyl)-D-glucosamine  (cytosol)
   Genes: WP_015800733.1 or WP_015804823.1

80. UDP-N-acetylenolpyruvoylglucosamine reductase, EC 1.3.1.98
   H+ + NADPH + UDP-N-acetyl-3-O-(1-carboxyvinyl)-D-glucosamine → NADP+ + UDP-N-acetylmuramate  (cytosol)
   Genes: WP_084799067.1

81. UDP-N-acetylmuramoyl-L-alanine synthetase, EC 6.3.2.8
   L-Alanine + ATP + UDP-N-acetylmuramate → ADP + H+ + Phosphate + UDP-N-acetylmuramoyl-L-alanine  (cytosol)
   Genes: WP_015804460.1

82. UDP-N-acetylmuramoyl-L-alanyl-D-glutamate synthetase, EC 6.3.2.9
   ATP + D-Glutamate + UDP-N-acetylmuramoyl-L-alanine → ADP + H+ + Phosphate + UDP-N-acetylmuramoyl-L-alanyl-D-glutamate  (cytosol)
   Genes: WP_015804466.1

83. UDP-N-acetylmuramoyl-L-alanyl-D-glutamyl-meso-2,6-diaminopimelate synthetase, EC 6.3.2.13
   Meso-2,6-Diaminoheptanedioate + ATP + UDP-N-acetylmuramoyl-L-alanyl-D-glutamate → ADP + H+ + Phosphate + UDP-N-acetylmuramoyl-L-alanyl-D-gamma-glutamyl-meso-2,6-diaminopimelate  (cytosol)
   Genes: WP_012783652.1 or WP_015804469.1

84. Alpha-D-glucose cytidylyltransferase, EC 2.7.7.33
   CTP + D-Glucose 1-phosphate + H+ ⇌ Diphosphate + CDP-glucose  (cytosol)

85. CDP glucose 4 6 dehydratase, EC 4.2.1.45
   CDP-glucose → H2O + CDP-4-dehydro-6-deoxy-D-glucose  (cytosol)

86. CDP 4 dehydro 6 deoxyglucose reductase
   H+ + NADH + CDP-4-dehydro-6-deoxy-D-glucose → H2O + NAD+ + CDP-4-dehydro-3-6-dideoxy-D-glucose  (cytosol)

87. CDP abequose synthase
   H+ + NADH + CDP-4-dehydro-3-6-dideoxy-D-glucose → NAD+ + CDP-abequose  (cytosol)

88. Abequosyl transferase
   CDP-abequose + Undecaprenyl diphosphate galactose-rhamnose-mannose → CDP + H+ + Undecaprenyl diphosphate galactose-rhamnose-mannose-abequose  (cytosol)

89. O-antigen Acetyl-Transferase
   Acetyl-CoA + Undecaprenyl diphosphate galactose-rhamnose-mannose-abequose → CoA + Undecaprenyl diphosphate galactose-rhamnose-mannose-abequose-acetyl  (cytosol)

90. Glucose-1-phosphate thymidylyltransferase, EC 2.7.7.24
   DTTP + D-Glucose 1-phosphate + H+ → DTDPglucose + Diphosphate  (cytosol)
   Genes: WP_015805329.1

91. DTDPglucose 4,6-dehydratase, EC 4.2.1.46
   DTDPglucose → DTDP-4-dehydro-6-deoxy-D-glucose + H2O  (cytosol)
   Genes: WP_012782767.1 or WP_015801635.1 or WP_015805032.1

92. DTDP-4-dehydrorhamnose 3,5-epimerase, EC 5.1.3.13
   DTDP-4-dehydro-6-deoxy-D-glucose → DTDP-4-dehydro-6-deoxy-L-mannose  (cytosol)
   Genes: WP_015800569.1 or WP_015804968.1

93. DTDP-4-dehydrorhamnose reductase, EC 1.1.1.133
   DTDP-4-dehydro-6-deoxy-L-mannose + H+ + NADPH → DTDP-L-rhamnose + NADP+  (cytosol)
   Genes: WP_015800835.1 or WP_015805031.1

94. Rhamnosyl transferase
   DTDP-L-rhamnose + Undecaprenyl diphosphate galactose → DTDP + H+ + Undecaprenyl diphosphate galactose-rhamnose  (cytosol)

95. Mannosyl transferase
   GDP-D-mannose + Undecaprenyl diphosphate galactose-rhamnose → GDP + H+ + Undecaprenyl diphosphate galactose-rhamnose-mannose  (cytosol)

96. UTP-glucose-1-phosphate uridylyltransferase (irreversible), EC 2.7.7.9
   D-Glucose 1-phosphate + H+ + UTP → Diphosphate + UDPglucose  (cytosol)
   Genes: WP_012783253.1

97. UDPglucose 6-dehydrogenase, EC 1.1.1.22
   H2O + 2 NAD+ + UDPglucose → 3 H+ + 2 NADH + UDP-D-glucuronate  (cytosol)
   Genes: WP_015802609.1

98. Glutamine-fructose-6-phosphate transaminase, EC 2.6.1.16
   D-Fructose 6-phosphate + L-Glutamine → D-Glucosamine 6-phosphate + L-Glutamate  (cytosol)
   Genes: WP_015805240.1 or WP_085945065.1

99. Phosphoglucosamine mutase, EC 5.4.2.10
   D-Glucosamine 1-phosphate ⇌ D-Glucosamine 6-phosphate  (cytosol)

100. Glutamate racemase, EC 5.1.1.3
   D-Glutamate ⇌ L-Glutamate  (cytosol)
   Genes: WP_012783633.1

101. Myo-inositol 1-phosphatase, EC 3.1.3.25
   H2O + 1D-myo-Inositol 1-phosphate → Myo-Inositol + Phosphate  (cytosol)
   Genes: WP_015800352.1 or WP_015801832.1 or WP_015802961.1 or WP_015805175.1 or WP_015805360.1

102. Murein polymerizing transglycosylase
   2 Undecaprenyl-diphospho-N-acetylmuramoyl-(N-acetylglucosamine)-L-ala-D-glu-meso-2,6-diaminopimeloyl-D-ala-D-ala → 2 H+ + Two linked disacharide pentapeptide murein units (uncrosslinked, middle of chain) + 2 Undecaprenyl diphosphate  (extracellular space)
   Genes: WP_012782867.1

103. Murein crosslinking transpeptidase 1A:(A2pm->D-ala) (periplasm)
   Two linked disacharide pentapeptide murein units (uncrosslinked, middle of chain) → D-Alanine + Two disacharide linked murein units, pentapeptide crosslinked tetrapeptide (A2pm->D-ala) (middle of chain)  (extracellular space)
   Genes: WP_012782867.1

104. Murein crosslinking transpeptidase 1B:(A2pm->A2pm) (periplasm)
   Two linked disacharide pentapeptide murein units (uncrosslinked, middle of chain) → D-Alanyl-D-alanine + Two disacharide linked murein units, pentapeptide corsslinked tripeptide (A2pm->A2pm) (middle of chain)  (extracellular space)
   Genes: WP_012782867.1

105. Murein polymerizing transglycosylase 2 (three linked units)
   Two linked disacharide pentapeptide murein units (uncrosslinked, middle of chain) + Undecaprenyl-diphospho-N-acetylmuramoyl-(N-acetylglucosamine)-L-ala-D-glu-meso-2,6-diaminopimeloyl-D-ala-D-ala → H+ + Three linked disacharide pentapeptide murein units (uncrosslinked, middle of chain) + Undecaprenyl diphosphate  (extracellular space)
   Genes: WP_012782867.1

106. Murein crosslinking transpeptidase 1A:(A2pm->D-ala) (periplasm)
   Three linked disacharide pentapeptide murein units (uncrosslinked, middle of chain) → 2 D-Alanine + Three disacharide linked murein units (pentapeptide crosslinked tetrapeptide (A2pm->D-ala) tetrapeptide corsslinked tetrapeptide (A2pm->D-ala)) (middle of chain)  (extracellular space)
   Genes: WP_012782867.1

107. Undecaprenyl-diphosphatase
   H2O + Undecaprenyl diphosphate → H+ + Phosphate + Undecaprenyl phosphate  (cytosol)
   Genes: WP_015802302.1

108. Undecaprenol-phosphate galactosephosphotransferase
   2 H+ + Undecaprenyl phosphate + UDPgalactose → UMP + Undecaprenyl diphosphate galactose  (cytosol)

109. GDP-mannose phyrophosphatase, EC 3.6.1.21
   GDP-D-mannose + H2O → GMP + 2 H+ + D-Mannose 1-phosphate  (cytosol)

110. Mannose-1-phosphate guanylyltransferase (GDP), EC 2.7.7.22
   GDP + H+ + D-Mannose 1-phosphate → GDP-D-mannose + Phosphate  (cytosol)
   Genes: WP_015805022.1

Genes: WP_015800445.1, WP_015802222.1, WP_015805699.1, WP_015801934.1, WP_015803570.1, WP_015803346.1, WP_015803369.1, WP_015804680.1, WP_015805758.1, WP_049797168.1, WP_015804386.1, WP_012783684.1, WP_015800973.1, WP_015805234.1, WP_015805410.1, WP_015805428.1, WP_012783282.1, WP_015805329.1, WP_012783253.1, WP_015805240.1, WP_085945065.1, WP_012783633.1, WP_015805022.1, WP_012782867.1, WP_015800352.1, WP_015801832.1, WP_015802961.1, WP_015805175.1, WP_015805360.1, WP_015804467.1, WP_015800569.1, WP_015804968.1, WP_015800835.1, WP_015805031.1, WP_012782767.1, WP_015801635.1, WP_015805032.1, WP_012783652.1, WP_015804469.1, WP_015800733.1, WP_015804823.1, WP_085945051.1, WP_015804466.1, WP_015804460.1, WP_084799067.1, WP_015802302.1, WP_015802609.1, WP_015804468.1